EMBL GEMs Methylocystis bryophila S285: Cofactor and Prosthetic Group Biosynthesis
Organism: Methylocystis bryophila S285
140 reactions and 113 genes.
The model file names no subsystems; reactions are grouped by the subsystem or pathway that their identifiers have in BiGG, VMH, KEGG or MetaCyc, so a group may be only a fragment of its pathway.

- Chorismate + L-Glutamine → 4-amino-4-deoxychorismate + L-Glutamate in the cytosol. 4-amino-4-deoxychorismate synthase (EC 2.6.1.85), encoded by WP_085770593.1.
- 4-amino-4-deoxychorismate → 4-Aminobenzoate + H+ + Pyruvate in the cytosol. 4-aminobenzoate synthase (EC 4.1.3.38), encoded by WP_085770593.1 or WP_085772261.1.
- 4-Aminobenzoate + 6-hydroxymethyl-dihydropterin pyrophosphate → Dihydropteroate + Diphosphate in the cytosol. Dihydropteroate synthase (EC 2.5.1.15), encoded by WP_085773742.1.
- ATP + Dihydropteroate + L-Glutamate → ADP + 7,8-Dihydrofolate + H+ + Phosphate in the cytosol. Dihydrofolate synthase (EC 6.3.2.17), encoded by WP_085771648.1 or WP_085773742.1.
- 7,8-Dihydrofolate + H+ + NADPH ⇌ NADP+ + 5,6,7,8-Tetrahydrofolate in the cytosol. Dihydrofolate reductase (EC 1.5.1.3), encoded by WP_085771514.1 or WP_085772955.1.
- ATP + L-Cysteine + L-Glutamate → ADP + Gamma-L-Glutamyl-L-cysteine + H+ + Phosphate in the cytosol. Gamma-glutamylcysteine synthetase (EC 6.3.2.2), no gene assigned.
- ATP + Gamma-L-Glutamyl-L-cysteine + Glycine → ADP + Reduced glutathione + H+ + Phosphate in the cytosol. Glutathione synthetase (EC 6.3.2.3), encoded by WP_085771380.1.
- Oxidized glutathione + H+ + NADPH ⇌ 2 Reduced glutathione + NADP+ in the cytosol. Glutathione oxidoreductase (EC 1.8.1.7), encoded by WP_085771706.1.
- ATP + L-Glutamate + TRNA (Glu) → AMP + L-Glutamyl-tRNA(Glu) + Diphosphate in the cytosol. Glutamyl-tRNA synthetase (EC 6.1.1.24), encoded by WP_085771730.1 or WP_085773695.1.
- L-Glutamyl-tRNA(Glu) + H+ + NADPH → L-Glutamate 1-semialdehyde + NADP+ + TRNA (Glu) in the cytosol. Glutamyl-tRNA reductase (EC 1.2.1.70), no gene assigned.
- L-Glutamate 1-semialdehyde ⇌ 5-Amino-4-oxopentanoate in the cytosol. Glutamate-1-semialdehyde aminotransferase (EC 5.4.3.8), encoded by WP_085772498.1.
- 2 5-Amino-4-oxopentanoate → H+ + 2 H2O + Porphobilinogen in the cytosol. Porphobilinogen synthase (EC 4.2.1.24), encoded by WP_085772776.1.
- H2O + 4 Porphobilinogen → Hydroxymethylbilane + 4 Ammonium in the cytosol. Hydroxymethylbilane synthase (EC 4.3.1.8), encoded by WP_085770603.1.
- Hydroxymethylbilane → H2O + Uroporphyrinogen III in the cytosol. Uroporphyrinogen-III synthase (EC 4.2.1.75), no gene assigned.
- 2 S-Adenosyl-L-methionine + Uroporphyrinogen III → 2 S-Adenosyl-L-homocysteine + Dihydrosirohydrochlorin + H+ in the cytosol. Uroporphyrinogen methyltransferase (EC 2.1.1.107), encoded by WP_085773612.1.
- Dihydrosirohydrochlorin + NAD+ → H+ + NADH + Sirohydrochlorin in the cytosol. Sirohydrochlorin dehydrogenase (NAD) (EC 1.3.1.76), encoded by WP_085773612.1.
- Fe2+ + Sirohydrochlorin → 3 H+ + Siroheme in the cytosol. Sirohydrochlorin ferrochelatase (EC 4.99.1.4), encoded by WP_085773612.1.
- 4 H+ + Uroporphyrinogen III → 4 CO2 + Coproporphyrinogen III in the cytosol. Uroporphyrinogen decarboxylase (uroporphyrinogen III) (EC 4.1.1.37), encoded by WP_085773634.1.
- 2 S-Adenosyl-L-methionine + Coproporphyrinogen III → 2 CO2 + 2 5'-Deoxyadenosine + 2 L-Methionine + Protoporphyrinogen IX in the cytosol. Oxygen Independent coproporphyrinogen-III oxidase (EC 1.3.99.22), encoded by WP_085770251.1 or WP_085771150.1.
- 5'-Deoxyadenosine + H2O → 5'-deoxyribose + Adenine in the cytosol. 5'-deoxyadenosine nuclosidase, no gene assigned.
- 1.5 O2 + Protoporphyrinogen IX → 3 H2O + Protoporphyrin in the cytosol. Protoporphyrinogen oxidase (aerobic) (EC 1.3.3.4), encoded by WP_085770148.1 or WP_085771127.1 or WP_085771426.1 or WP_085772425.1.
- Fe2+ + Protoporphyrin → 2 H+ + Protoheme in the cytosol. Ferrochelatase (EC 4.99.1.1), encoded by WP_085772123.1.
- Farnesyl diphosphate + H2O + Protoheme → Heme O + Diphosphate in the cytosol. Heme O synthase (EC 2.5.1.-), encoded by WP_085773400.1.
- 3 Fumarate + Protoporphyrinogen IX → Protoporphyrin + 3 Succinate in the cytosol. Protoporphyrinogen oxidase (anaerobic) (EC 1.3.3.4), encoded by WP_085772425.1.
- L-Glutamate + 2-Oxo-3-hydroxy-4-phosphobutanoate ⇌ 2-Oxoglutarate + O-Phospho-4-hydroxy-L-threonine in the cytosol. O-Phospho-4-hydroxy-L-threonine:2-oxoglutarate aminotransferase (EC 2.6.1.52), no gene assigned.
- H2O + O-Phospho-4-hydroxy-L-threonine → 4-Hydroxy-L-threonine + Phosphate in the cytosol. 4-Hydroxy-L-threonine synthase (EC 4.2.3.1), encoded by WP_085769774.1.
- 1-deoxy-D-xylulose 5-phosphate + NAD+ + O-Phospho-4-hydroxy-L-threonine → CO2 + H+ + 2 H2O + NADH + Pyridoxine 5'-phosphate + Phosphate in the cytosol. Pyridoxine 5'-phosphate synthase, no gene assigned.
- O2 + Pyridoxine 5'-phosphate → Hydrogen peroxide + Pyridoxal 5'-phosphate in the cytosol. Pyridoxine 5'-phosphate oxidase (EC 1.4.3.5), encoded by WP_085772886.1.
- D-Alanine + Pyridoxal 5'-phosphate → Pyridoxamine 5'-phosphate + Pyruvate in the cytosol. D-alanine transaminase, encoded by WP_085773229.1.
- H2O + Pyridoxamine 5'-phosphate → Phosphate + Pyridoxamine in the cytosol. Hypothetical enyme (EC 3.1.3.74), no gene assigned.
- H2O + O2 + Pyridoxamine 5'-phosphate → Hydrogen peroxide + Ammonium + Pyridoxal 5'-phosphate in the cytosol. Pyridoxamine 5'-phosphate oxidase (EC 1.4.3.5), encoded by WP_085772886.1.
- L-Alanine + Pyridoxal 5'-phosphate → Pyridoxamine 5'-phosphate + Pyruvate in the cytosol. Alanine transaminase, encoded by WP_085773229.1.
- H2O + Pyridoxal 5'-phosphate → Phosphate + Pyridoxal in the cytosol. Pyridoxal 5-phosphate phosphatase (EC 3.1.3.74), encoded by WP_085771066.1.
- ATP + Pyridoxal → ADP + H+ + Pyridoxal 5'-phosphate in the cytosol. Pyridoxal kinase (EC 2.7.1.35), no gene assigned.
- H2O + Pyridoxine 5'-phosphate → Phosphate + Pyridoxine in the cytosol. Pyridoxine 5-phosphate phosphatase (EC 3.1.3.74), encoded by WP_085771066.1.
- 2-Demethylmenaquinol 8 + S-Adenosyl-L-methionine → S-Adenosyl-L-homocysteine + H+ + Menaquinol 8 in the cytosol. S-adenosylmethione:2-demthylmenaquinole methyltransferase (menaquinone 8) (EC 2.1.1.163), encoded by WP_085770018.1 or WP_085770445.1 or WP_085773194.1.
- 5-amino-1-(5-phospho-D-ribosyl)imidazole + H2O → 4-Amino-2-methyl-5-phosphomethylpyrimidine + 2 Formate + 4 H+ in the cytosol. 4-amino-2-methyl-5-phosphomethylpyrimidine synthetase, encoded by WP_085771433.1.
- 4-Amino-2-methyl-5-phosphomethylpyrimidine + ATP → 2-Methyl-4-amino-5-hydroxymethylpyrimidine diphosphate + ADP in the cytosol. Phosphomethylpyrimidine kinase (EC 2.7.4.7), encoded by WP_085771995.1.
- 2-Methyl-4-amino-5-hydroxymethylpyrimidine diphosphate + 4-Methyl-5-(2-phosphoethyl)-thiazole + H+ → Diphosphate + Thiamin monophosphate in the cytosol. Thiamine-phosphate diphosphorylase (EC 2.5.1.3), encoded by WP_085770647.1.
- ATP + Thiamin monophosphate → ADP + Thiamine diphosphate in the cytosol. Thiamine-phosphate kinase (EC 2.7.4.16), encoded by WP_085772829.1.
- 5-amino-1-(5-phospho-D-ribosyl)imidazole + H2O + NAD+ → 4-Amino-2-methyl-5-phosphomethylpyrimidine + 2 Formate + 3 H+ + NADH in the cytosol. 4-amino-2-methyl-5-phosphomethylpyrimidine synthetase, encoded by WP_085771433.1.
- L-Aspartate + H+ → Beta-Alanine + CO2 in the cytosol. Aspartate 1-decarboxylase (EC 4.1.1.15), encoded by WP_085770217.1.
- Beta-Alanine + ATP + (R)-Pantoate → AMP + H+ + (R)-Pantothenate + Diphosphate in the cytosol. Pantothenate synthase (EC 6.3.2.1), encoded by WP_085771963.1.
- ATP + (R)-Pantothenate → D-4'-Phosphopantothenate + ADP + H+ in the cytosol. Pantothenate kinase (EC 2.7.1.33), encoded by WP_085769980.1.
- D-4'-Phosphopantothenate + CTP + L-Cysteine → N-((R)-4-Phosphopantothenoyl)-L-cysteine + CMP + H+ + Diphosphate in the cytosol. Phosphopantothenate-cysteine ligase (EC 6.3.2.5), encoded by WP_085773547.1.
- N-((R)-4-Phosphopantothenoyl)-L-cysteine + H+ → CO2 + Pantetheine 4'-phosphate in the cytosol. Phosphopantothenoylcysteine decarboxylase (EC 4.1.1.36), encoded by WP_085773547.1.
- ATP + H+ + Pantetheine 4'-phosphate → Dephospho-CoA + Diphosphate in the cytosol. Pantetheine-phosphate adenylyltransferase (EC 2.7.7.3), encoded by WP_085773672.1.
- ATP + Dephospho-CoA → ADP + CoA + H+ in the cytosol. Dephospho-CoA kinase (EC 2.7.1.24), encoded by WP_085771427.1 or WP_085772943.1.
- L-Aspartate + Ubiquinone-8 → H+ + Iminoaspartate + Ubiquinol-8 in the cytosol. L-aspartate oxidase, encoded by WP_085772878.1.
- Dihydroxyacetone phosphate + Iminoaspartate → 2 H2O + Phosphate + Quinolinate in the cytosol. Quinolinate synthase (EC 2.5.1.72), encoded by WP_085772880.1.
- 2 H+ + 5-Phospho-alpha-D-ribose 1-diphosphate + Quinolinate → CO2 + Nicotinate D-ribonucleotide + Diphosphate in the cytosol. Nicotinate-nucleotide diphosphorylase (carboxylating) (EC 2.4.2.19), encoded by WP_085770098.1 or WP_085772877.1.
- L-Aspartate + Fumarate → H+ + Iminoaspartate + Succinate in the cytosol. L-aspartate oxidase (EC 1.5.99), encoded by WP_085772878.1.
- L-Aspartate + O2 → H+ + Hydrogen peroxide + Iminoaspartate in the cytosol. L-aspartate oxidase (EC 1.4.3.16), encoded by WP_085772878.1.
- L-Cysteine + Dethiobiotin → L-Alanine + Biotin + 2 H+ in the cytosol. Biotin synthase (ala-L producing), encoded by WP_085771896.1.
- Dethiobiotin + 2 Sulfur ⇌ Biotin + Hydrogen sulfide in the cytosol. Biotin synthase (EC 2.8.1.6), no gene assigned.
- S-Adenosyl-L-methionine + Dethiobiotin + Sulfur → Biotin + 5'-Deoxyadenosine + H+ + L-Methionine in the cytosol. Biotin synthase (EC 2.8.1.6), encoded by WP_085771896.1.
- GTP + H2O → Cyclic pyranopterin monophosphate + Diphosphate in the cytosol. Cyclic pyranopterin monophosphate synthase (EC 4.1.99.18), encoded by (WP_085772782.1 and WP_085773534.1) or (WP_085773433.1 and WP_085773534.1).
- Cyclic pyranopterin monophosphate + Cu2+ + 2 MoaD Protein with thiocarboxylate → 5 H+ + 2 MoaD Protein with carboxylate + Molybdopterin in the cytosol. Molybdopterin synthase, encoded by WP_085770680.1 and WP_085771491.1.
- ATP + H+ + MoaD Protein with carboxylate → MoaD Protein with bound AMP + Diphosphate in the cytosol. Molybdopterin synthase sulfurylase, no gene assigned.
- IscS with bound sulfur + MoaD Protein with bound AMP + NADH → AMP + IscS sulfur acceptor protein + MoaD Protein with thiocarboxylate + NAD+ in the cytosol. MoaD sulfuration (nadh, assumed), no gene assigned.
- L-Cysteine + IscS sulfur acceptor protein → L-Alanine + IscS with bound sulfur in the cytosol. ISC Cysteine desulfuration, encoded by WP_085770673.1 or WP_085771122.1.
- [2Fe-1S] desulfurated iron-sulfur cluster + IscS with bound sulfur + IscU scaffold protein → 4 H+ + IscS sulfur acceptor protein + IscU with bound [2Fe-2S] cluster in the cytosol. ISC [2Fe-2S] regeneration, encoded by (WP_085770673.1 and WP_085771123.1) or (WP_085771122.1 and WP_085771123.1).
- FADH2 + 2 Fe2+ + 2 IscS with bound sulfur + IscU with bound [2Fe-2S] cluster → FAD + 6 H+ + 2 IscS sulfur acceptor protein + IscU with two bound [2Fe-2S] clusters in the cytosol. ISC [2Fe-2S] Synthesis II, encoded by (WP_085770673.1 and WP_085771123.1) or (WP_085771122.1 and WP_085771123.1).
- FADH2 + 2 H+ + IscU with two bound [2Fe-2S] clusters → FAD + IscU with bound [4Fe-4S] cluster in the cytosol. ISC [4Fe-4S] Reduction, encoded by (WP_085770673.1 and WP_085771123.1) or (WP_085771122.1 and WP_085771123.1).
- 4 H+ + IscU with bound [4Fe-4S] cluster → [4Fe-4S] iron-sulfur cluster + IscU scaffold protein in the cytosol. ISC [4Fe-4S] Transfer, encoded by (WP_085770673.1 and WP_085771123.1) or (WP_085771122.1 and WP_085771123.1).
- [4Fe-4S] iron-sulfur cluster + 2 S-Adenosyl-L-methionine + H+ + NAD+ + Octanoate (protein bound) → [2Fe-2S] iron-sulfur cluster + 2 5'-Deoxyadenosine + 2 Fe2+ + Lipoate (protein bound) + 2 L-Methionine + NADH in the cytosol. Lipoate synthase, encoded by WP_085773105.1.
- [2Fe-2S] iron-sulfur cluster + S-Adenosyl-L-methionine + Dethiobiotin → [2Fe-1S] desulfurated iron-sulfur cluster + Biotin + 5'-Deoxyadenosine + H+ + L-Methionine in the cytosol. Biotin synthase, encoded by WP_085771896.1.
- [2Fe-1S] desulfurated iron-sulfur cluster + ATP + H2O + SufBCD scaffold complex + SufSE with bound sulfur → ADP + 5 H+ + Phosphate + SufBCD with bound [2Fe-2S] cluster + SufSE sulfur acceptor complex in the cytosol. SUF [2Fe-2S] regeneration, encoded by WP_085770674.1 and WP_085770675.1 and WP_085770676.1 and WP_085770711.1 and WP_085772950.1.
- ATP + FADH2 + 2 Fe2+ + H2O + SufBCD with bound [2Fe-2S] cluster + 2 SufSE with bound sulfur → ADP + FAD + 7 H+ + Phosphate + SufBCD with two bound [2Fe-2S] clusters + 2 SufSE sulfur acceptor complex in the cytosol. SUF [2Fe-2S] Synthesis II, no gene assigned.
- FADH2 + 2 H+ + SufBCD with two bound [2Fe-2S] clusters → FAD + SufBCD with bound [4Fe-4S] cluster in the cytosol. SUF [4Fe-4S] Reduction, encoded by WP_085770674.1 and WP_085770675.1 and WP_085770676.1.
- 4 H+ + SufBCD with bound [4Fe-4S] cluster → [4Fe-4S] iron-sulfur cluster + SufBCD scaffold complex in the cytosol. SUF [4Fe-4S] Transfer, encoded by WP_085770674.1 and WP_085770675.1 and WP_085770676.1 and WP_085773861.1.
- L-Cysteine + SufSE sulfur acceptor complex → L-Alanine + SufSE with bound sulfur in the cytosol. SUF Cysteine desulfuration, encoded by WP_085770711.1 and WP_085772950.1.
- 4 H+ + SufBCD with bound [2Fe-2S] cluster → [2Fe-2S] iron-sulfur cluster + SufBCD scaffold complex in the cytosol. SUF [2Fe-2S] Transfer, encoded by WP_085770674.1 and WP_085770675.1 and WP_085770676.1 and WP_085773861.1.
- 4 H+ + IscU with bound [2Fe-2S] cluster → [2Fe-2S] iron-sulfur cluster + IscU scaffold protein in the cytosol. ISC [2Fe-2S] Transfer, encoded by (WP_085770673.1 and WP_085771123.1) or (WP_085771122.1 and WP_085771123.1).
- ATP + H+ + Molybdopterin → Adenylated molybdopterin + Diphosphate in the cytosol. Molybdopterin adenylyltransferase (EC 2.7.7.75), encoded by WP_085771227.1.
- Molybdenum cofactor + Adenylated molybdopterin → AMP + Bis-molybdenum cofactor + Cu2+ in the cytosol. Bis-molybdenum cofactor synthase, encoded by WP_085773533.1.
- Bis-molybdenum cofactor + GTP + H+ → Bis-molybdopterin mono-guanine dinucleotide + Diphosphate in the cytosol. Bis-molybdopterin guanine dinucleotide synthase (single GDP), encoded by WP_085772933.1.
- Bis-molybdopterin mono-guanine dinucleotide + GTP + H+ → Bis-molybdopterin guanine dinucleotide + Diphosphate in the cytosol. Bis-molybdopterin guanine dinucleotide synthase, encoded by WP_085772933.1.
- 2 H+ + Molybdate + Adenylated molybdopterin → AMP + Cu2+ + H2O + Molybdenum cofactor in the cytosol. Molybdenum cofactor synthase, encoded by WP_085773533.1.
- D-Ribulose 5-phosphate → 3,4-dihydroxy-2-butanone 4-phosphate + Formate + H+ in the cytosol. 3,4-Dihydroxy-2-butanone-4-phosphate synthase (EC 4.1.99.12), encoded by WP_085770372.1 or WP_085770505.1 or WP_085770536.1.
- 4-(1-D-Ribitylamino)-5-aminouracil + 3,4-dihydroxy-2-butanone 4-phosphate → 6,7-Dimethyl-8-(1-D-ribityl)lumazine + 2 H2O + Phosphate in the cytosol. Riboflavin synthase (EC 2.5.1.78), encoded by WP_085773818.1.
- 2 6,7-Dimethyl-8-(1-D-ribityl)lumazine → 4-(1-D-Ribitylamino)-5-aminouracil + Riboflavin in the cytosol. Riboflavin synthase (EC 2.5.1.9), encoded by WP_085773818.1.
- ATP + Riboflavin → ADP + FMN + H+ in the cytosol. Riboflavin kinase (EC 2.7.1.26), encoded by WP_085772509.1.
- ATP + FMN + H+ → FAD + Diphosphate in the cytosol. FMN adenylyltransferase (EC 2.7.7.2), encoded by WP_085772509.1.
- FMN + H+ + NADH → Reduced FMN + NAD+ in the cytosol. FMN reductase (EC 1.5.1.42), encoded by WP_085770504.1 or WP_085770682.1 or WP_085772956.1.
- FMN + H+ + NADPH → Reduced FMN + NADP+ in the cytosol. FMN reductase (EC 1.5.1.39), encoded by WP_085770504.1 or WP_085772956.1.
- H+ + O-Succinylbenzoyl-CoA → 1,4-dihydroxy-2-napthoyl-CoA + H2O in the cytosol. 1,4-dihydroxy-2-napthoyl-CoA synthase, no gene assigned.
- 1,4-dihydroxy-2-napthoyl-CoA + H2O → CoA + 1,4-Dihydroxy-2-naphthoate + H+ in the cytosol. 1,4-dihydroxy-2-napthoyl-CoA thioesterase, encoded by WP_085770191.1.
- 1,4-Dihydroxy-2-naphthoate + All-trans-Octaprenyl diphosphate → 2-Demethylmenaquinone 8 + CO2 + H+ + Diphosphate in the cytosol. 1,4-dihydroxy-2-naphthoate octaprenyltransferase, no gene assigned.
- 2-Demethylmenaquinone 8 + S-Adenosyl-L-methionine → S-Adenosyl-L-homocysteine + H+ + Menaquinone 8 in the cytosol. S-adenosylmethione:2-demethylmenaquinone methyltransferase, encoded by WP_085770018.1.
- L-Aspartate + Menaquinone 8 → H+ + Iminoaspartate + Menaquinol 8 in the cytosol. L-aspartate oxidase, encoded by WP_085772878.1.
- ATP + 1-deoxy-D-xylulose → ADP + 1-deoxy-D-xylulose 5-phosphate + H+ in the cytosol. 1-Deoxy-D-xylulose kinase (EC 2.7.1), no gene assigned.
- 1-deoxy-D-xylulose 5-phosphate + H+ + NADPH → 2-C-methyl-D-erythritol 4-phosphate + NADP+ in the cytosol. 1-deoxy-D-xylulose reductoisomerase (EC 1.1.1.267), encoded by WP_085773205.1.
- 2-C-methyl-D-erythritol 4-phosphate + CTP + H+ → 4-(cytidine 5'-diphospho)-2-C-methyl-D-erythritol + Diphosphate in the cytosol. 2-C-methyl-D-erythritol 4-phosphate cytidylyltransferase (EC 2.7.7.60), no gene assigned.
- 4-(cytidine 5'-diphospho)-2-C-methyl-D-erythritol + ATP → 2-phospho-4-(cytidine 5'-diphospho)-2-C-methyl-D-erythritol + ADP + H+ in the cytosol. 4-(cytidine 5'-diphospho)-2-C-methyl-D-erythritol kinase (EC 2.7.1.148), encoded by WP_085772271.1.
- 2-phospho-4-(cytidine 5'-diphospho)-2-C-methyl-D-erythritol → 2-C-methyl-D-erythritol 2,4-cyclodiphosphate + CMP in the cytosol. 2-C-methyl-D-erythritol 2,4-cyclodiphosphate synthase (EC 4.6.1.12), encoded by WP_085773349.1.
- 2-C-methyl-D-erythritol 2,4-cyclodiphosphate + NADH → 1-hydroxy-2-methyl-2-(E)-butenyl 4-diphosphate + H2O + NAD+ in the cytosol. 2C-methyl-D-erythritol 2,4 cyclodiphosphate dehydratase, encoded by WP_085771656.1 or WP_085773486.1.
- H+ + 1-hydroxy-2-methyl-2-(E)-butenyl 4-diphosphate + NADH → Dimethylallyl diphosphate + H2O + NAD+ in the cytosol. 1-hydroxy-2-methyl-2-(E)-butenyl 4-diphosphate reductase (dmpp) (EC 1.17.1.2), encoded by WP_085770100.1 or WP_085770636.1.
- Dimethylallyl diphosphate + Isopentenyl diphosphate → Geranyl diphosphate + Diphosphate in the cytosol. Dimethylallyltranstransferase (EC 2.5.1.1), encoded by WP_085770300.1 or WP_085771008.1.
- Geranyl diphosphate + Isopentenyl diphosphate → Farnesyl diphosphate + Diphosphate in the cytosol. Geranyltranstransferase (EC 2.5.1.10), encoded by WP_085770300.1 or WP_085771008.1 or WP_085773487.1.
- Farnesyl diphosphate + 5 Isopentenyl diphosphate → All-trans-Octaprenyl diphosphate + 5 Diphosphate in the cytosol. Octaprenyl pyrophosphate synthase (EC 2.5.1.90), encoded by WP_085771008.1.
- 4-Hydroxybenzoate + All-trans-Octaprenyl diphosphate → 3-Octaprenyl-4-hydroxybenzoate + Diphosphate in the cytosol. Hydroxybenzoate octaprenyltransferase (EC 2.5.1.39), encoded by WP_085773565.1.
- 3-Octaprenyl-4-hydroxybenzoate + H+ → 2-Octaprenylphenol + CO2 in the cytosol. Octaprenyl-hydroxybenzoate decarboxylase (EC 4.1.1.98), no gene assigned.
- 2-Octaprenylphenol + 0.5 O2 → 2-Octaprenyl-6-hydroxyphenol in the cytosol. 2-Octaprenylphenol hydroxylase, encoded by WP_085770017.1.
- Farnesyl diphosphate + 8 Isopentenyl diphosphate → 8 Diphosphate + Undecaprenyl diphosphate in the cytosol. Undecaprenyl diphosphate synthase (EC 2.5.1, 2.5.1.31, 2.5.1.), encoded by WP_085773203.1.
- H+ + 1-hydroxy-2-methyl-2-(E)-butenyl 4-diphosphate + NADH → H2O + Isopentenyl diphosphate + NAD+ in the cytosol. 1-hydroxy-2-methyl-2-(E)-butenyl 4-diphosphate reductase (ipdp) (EC 1.17.1.2), encoded by WP_085770100.1 or WP_085770636.1.
- ATP + L-Cysteine + 1-deoxy-D-xylulose 5-phosphate + L-Tyrosine → 4-Methyl-5-(2-phosphoethyl)-thiazole + L-Alanine + AMP + CO2 + H+ + H2O + Diphosphate + 4-Hydroxy-benzyl alcohol in the cytosol. Thiazole phosphate synthesis, encoded by WP_085770646.1 or WP_085772829.1.
- D-Erythrose 4-phosphate + H2O + NAD+ ⇌ 4-Phospho-D-erythronate + 2 H+ + NADH in the cytosol. Erythrose 4-phosphate dehydrogenase (EC 1.2.1.72), encoded by WP_085771841.1.
- 4-Phospho-D-erythronate + NAD+ ⇌ H+ + NADH + 2-Oxo-3-hydroxy-4-phosphobutanoate in the cytosol. Erythronate 4-phosphate (4per) dehydrogenase (EC 1.1.1.290), no gene assigned.
- ATP + GDP → AMP + H+ + Guanosine 3',5'-bis(diphosphate) in the cytosol. GDP diphosphokinase (EC 2.7.6.5), encoded by WP_085769833.1 or WP_085771856.1.
- H2O + Guanosine 3',5'-bis(diphosphate) → GDP + Diphosphate in the cytosol. Guanosine-3',5'-bis(diphosphate) 3'-diphosphatase (EC 3.1.7.2), encoded by WP_085769833.1 or WP_085771856.1.
- GTP + H2O → 2-Amino-4-hydroxy-6-(erythro-1,2,3-trihydroxypropyl)dihydropteridine triphosphate + Formate + H+ in the cytosol. GTP cyclohydrolase I (EC 3.5.4.16), encoded by WP_085770349.1 or WP_085771172.1.
- 2-Amino-4-hydroxy-6-(erythro-1,2,3-trihydroxypropyl)dihydropteridine triphosphate + H2O → Dihydroneopterin monophosphate + H+ + Diphosphate in the cytosol. Dihydroneopterin triphosphate pyrophosphatase (EC 3.6.1.67), encoded by WP_085770785.1 or WP_085772093.1.
- Dihydroneopterin monophosphate + H2O → Dihydroneopterin + Phosphate in the cytosol. Dihydroneopterin monophosphate dephosphorylase (EC 3.6.1.-), encoded by WP_085770785.1 or WP_085770948.1 or WP_085772093.1.
- Dihydroneopterin ⇌ 6-hydroxymethyl dihydropterin + Glycolaldehyde in the cytosol. Dihydroneopterin aldolase reversible (EC 4.1.2.25), no gene assigned.
- 6-hydroxymethyl dihydropterin + ATP → 6-hydroxymethyl-dihydropterin pyrophosphate + AMP + H+ in the cytosol. 6-hydroxymethyl-dihydropterin pyrophosphokinase (EC 2.7.6.3), encoded by WP_085772255.1.
- GTP + 3 H2O → 2,5-Diamino-6-(ribosylamino)-4-(3H)-pyrimidinone 5'-phosphate + Formate + 2 H+ + Diphosphate in the cytosol. GTP cyclohydrolase II (25drapp) (EC 3.5.4.25), encoded by WP_085770505.1 or WP_085770536.1.
- 2,5-Diamino-6-(ribosylamino)-4-(3H)-pyrimidinone 5'-phosphate + H+ + H2O → 5-Amino-6-(5'-phosphoribosylamino)uracil + Ammonium in the cytosol. Diaminohydroxyphosphoribosylaminopryrimidine deaminase (25drapp) (EC 3.5.4.26), encoded by WP_085773081.1.
- 5-Amino-6-(5'-phosphoribosylamino)uracil + H+ + NADPH → 5-Amino-6-(5'-phosphoribitylamino)uracil + NADP+ in the cytosol. 5-amino-6-(5-phosphoribosylamino)uracil reductase (EC 1.1.1.193), encoded by WP_085773081.1.
- 5-Amino-6-(5'-phosphoribitylamino)uracil + H2O → 4-(1-D-Ribitylamino)-5-aminouracil + Phosphate in the cytosol. Pyrimidine phosphatase (EC 3.1.3.-), no gene assigned.
- ATP + GTP → AMP + Guanosine 3'-diphosphate 5'-triphosphate + H+ in the cytosol. GTP diphosphokinase (EC 2.7.6.5), encoded by WP_085769833.1 or WP_085771856.1.
- Guanosine 3'-diphosphate 5'-triphosphate + H2O → GTP + Diphosphate in the cytosol. Guanosine 3'-diphosphate 5'-triphosphate 3'-diphosphatase (EC 3.1.7.2), encoded by WP_085771856.1.
- 4-Amino-5-hydroxymethyl-2-methylpyrimidine + ATP → 4-Amino-2-methyl-5-phosphomethylpyrimidine + ADP + H+ in the cytosol. Hydroxymethylpyrimidine kinase (ATP) (EC 2.7.1.49), encoded by WP_085771995.1.
- Chorismate ⇌ Isochorismate in the cytosol. Isochorismate synthase (EC 5.4.4.2), no gene assigned.
- H2O + Isochorismate → 2,3-Dihydro-2,3-dihydroxybenzoate + Pyruvate in the cytosol. Isochorismatase (EC 3.3.2.1), no gene assigned.
- 2,3-Dihydro-2,3-dihydroxybenzoate + NAD+ ⇌ 2,3-Dihydroxybenzoate + H+ + NADH in the cytosol. 2,3-dihydro-2,3-dihydroxybenzoate dehydrogenase (EC 1.3.1.28), encoded by WP_085770612.1 or WP_085771405.1.
- 2,3-Dihydroxybenzoate + ATP → (2,3-Dihydroxybenzoyl)adenylate + Diphosphate in the cytosol. 2,3-dihydroxybenzoate adenylate synthase (EC 2.7.7.58), no gene assigned.
- 3 (2,3-Dihydroxybenzoyl)adenylate + 3 L-seryl-AMP → 6 AMP + Enterochelin + 9 H+ in the cytosol. Enterochelin synthase, encoded by WP_085772821.1.
- H+ + Octanoyl-ACP (n-C8:0ACP) → Acyl carrier protein + Octanoate (protein bound) in the cytosol. Lipoyl(octanoyl) transferase, encoded by WP_085772806.1.
- 3-Methyl-2-oxobutanoate + H2O + 5,10-Methylenetetrahydrofolate → 2-Dehydropantoate + 5,6,7,8-Tetrahydrofolate in the cytosol. 3-methyl-2-oxobutanoate hydroxymethyltransferase (EC 2.1.2.11), encoded by WP_085772124.1.
- 2-Dehydropantoate + H+ + NADPH → NADP+ + (R)-Pantoate in the cytosol. 2-dehydropantoate 2-reductase (EC 1.1.1.169), encoded by WP_085770452.1 or WP_085773643.1 or WP_085773889.1.
- H2O + NAD+ → AMP + 2 H+ + NMN in the cytosol. NAD diphosphatase (EC 3.6.1.9), encoded by WP_085770380.1.
- ATP + H+ + NMN → NAD+ + Diphosphate in the cytosol. Nicotinamide-nucleotide adenylyltransferase (EC 2.7.7.18), encoded by WP_085770356.1.
- ATP + NAD+ → ADP + H+ + NADP+ in the cytosol. NAD kinase (EC 2.7.1.23), encoded by WP_085770266.1.
- H2O + NAD+ → ADPribose + H+ + Nicotinamide in the cytosol. NAD nucleosidase (EC 3.5.1.-), no gene assigned.
- H2O + Nicotinamide → Nicotinate + Ammonium in the cytosol. Nicotinamidase (EC 3.5.1.19), encoded by WP_085770611.1 or WP_085771785.1.
- H2O + NMN → Phosphate + N Ribosylnicotinamide C11H15N2O5 in the extracellular space. Nmn hydrolysis (EC 3.1.3.5), encoded by WP_085770418.1.
- ATP + N Ribosylnicotinamide C11H15N2O5 → ADP + H+ + NMN in the cytosol. Ribosylnicotinamide kinase (EC 2.7.1.22), no gene assigned.
- ATP + H+ + L-Serine ⇌ Diphosphate + L-seryl-AMP in the cytosol. (L-seryl)adenylate synthase, encoded by WP_085773900.1.
- ATP + Thiamin → ADP + H+ + Thiamin monophosphate in the cytosol. Thiamine kinase (EC 2.7.1.89), encoded by WP_085771655.1.